Organism: Trichophyton violaceum. Proteins placed by automatic annotation (unreviewed entries).

Sub-pathway: protoheme from protoporphyrin-IX
Step 1 of 1: protoporphyrin ferrochelatase (EC 4.98.1.1). Genes: A7D00_2841 (A0A178FLS2)
  heme b + 2 H(+) = protoporphyrin IX + Fe(2+) [RHEA:22584]

Pathway: protoheme biosynthesis (porphyrin-containing compound metabolism) in Trichophyton violaceum.
